Pathway: RNA degradation - Acetoanaerobium sticklandii
KEGG pathway cst03018
Organism: Acetoanaerobium sticklandii (Prokaryotes > Bacteria > Clostridia > Acetoanaerobium)
Derived from the reference map by orthology, which does not show that the pathway is active here.
Class: Genetic Information Processing > Folding, sorting and degradation

[Genes]
* eno (CLOST_0646): enolase [K01689; EC 4.2.1.11]
* pnp (CLOST_1684): polynucleotide phosphorylase/polyadenylase [K00962; EC 2.7.7.8]
* vacB (CLOST_0655): ribonuclease R [K12573; EC 3.1.13.1]
* CLOST_0134: ATP-dependent RNA helicase, DEAD/DEAH box family [K05592; EC 5.6.2.7]
* CLOST_0972: atp-dependent rna helicase, dead/deah box family [K05592; EC 5.6.2.7]
* cshA (CLOST_2265): ATP-dependent RNA helicase; cold shock [K05592; EC 5.6.2.7]
* CLOST_1256: conserved protein of unknown function [K03654; EC 5.6.2.4]
* CLOST_2507: ATP-dependent DNA helicase [K03654; EC 5.6.2.4]
* rho (CLOST_2137): transcription termination factor [K03628]
* CLOST_1678: conserved protein of unknown function [K18682; EC 3.1.-.-]
* rnjA (CLOST_1482): ribonuclease J1 [K12574; EC 3.1.-.-]
* pfkA (CLOST_1648): 6-phosphofructokinase I [K00850; EC 2.7.1.11]
* dnaK (CLOST_1793): chaperone Hsp70, co-chaperone with DnaJ [K04043]
* groL (CLOST_0286): Cpn60 chaperonin GroEL, large subunit of GroESL [K04077; EC 5.6.1.7]
* hfq (CLOST_1231): Protein hfq [K03666]
* ppk (CLOST_0906): polyphosphate kinase, component of RNA degradosome [K00937; EC 2.7.4.1]
* CLOST_2140: Polynucleotide adenylyltransferase/metal dependent phosphohydrolase
